Triacylglycerol biosynthesis in Mycobacterium pseudokansasii

Class: Glycerolipid metabolism. Proteins placed by automatic annotation (unreviewed entries).

Member: diacylglycerol O-acyltransferase (EC 2.3.1.20). Genes: LAUMK142_01609 (A0A498QKT7), LAUMK142_00331 (A0A498QL51), LAUMK142_02435 (A0A498QN35), tgs2_1 (LAUMK142_01880, A0A498QNV6), LAUMK142_01143 (A0A498QPL9), LAUMK142_02213 (A0A498QPN9), tgs3 (LAUMK142_01340, A0A498QQ09), wax-dgaT_1 (LAUMK142_02448, A0A498QQV5), LAUMK142_01626 (A0A498QR92), LAUMK142_03905 (A0A498QS04), tgs1_2 (LAUMK142_02221, A0A498QS32), LAUMK142_02862 (A0A498QSR4), tgs1_1 (LAUMK142_01519, A0A498QTE2), LAUMK142_03570 (A0A498QTX7), LAUMK142_03434 (A0A498QU51), wax-dgaT_2 (LAUMK142_03566, A0A498QUH0), tgs1_3 (LAUMK142_03535, A0A498QVT0), tgs2_2 (LAUMK142_05534, A0A498QWD0), LAUMK142_03647 (A0A498QWM2), tgs4 (LAUMK142_03533, A0A498QZ16), LAUMK142_05552 (A0A498QZ28), LAUMK142_05092 (A0A498R3Z8)
  an acyl-CoA + a 1,2-diacyl-sn-glycerol = a triacyl-sn-glycerol + CoA [RHEA:10868]
Other members. Genes: LAUMK142_04363 (A0A498QWI1)
